# Protein modification > lipidation > Cys-linked S-acylation > palmitoyl-protein thioesterase (PPT)

Organism: Lotus japonicus
Source: MapMan bin assignment (MapMan store resource 543)

Genes assigned to this bin (1):
- lotjagi2g1v0420900_lc

Identifier: 18.3.3.8
Parent bin: Protein modification > lipidation > Cys-linked S-acylation
